7-cyano-7-deazaguanine biosynthesis in Hoylesella oralis ATCC 33269

Class: Purine metabolism. Proteins placed by automatic annotation (unreviewed entries).

Member: 7-cyano-7-deazaguanine synthase (EC 6.3.4.20). Genes: exsB (HMPREF0663_11984, E7RTB1)
  7-carboxy-7-carbaguanine + NH4(+) + 2 ATP = 7-cyano-7-carbaguanine + 2 AMP + 2 diphosphate + 2 H(+) [RHEA:27982]
